Organism: Leptolyngbya iicbica LK. Proteins placed by automatic annotation (unreviewed entries).

Sub-pathway: AMP from IMP
Step 1 of 2: adenylosuccinate synthase (EC 6.3.4.4). Genes: purA (DYY88_03780, A0A4Q7EEV3)
  IMP + L-aspartate + GTP = N(6)-(1,2-dicarboxyethyl)-AMP + GDP + phosphate + 2 H(+) [RHEA:15753]
Step 2 of 2: adenylosuccinate lyase (EC 4.3.2.2). Genes: DYY88_13310 (A0A4Q7EEH4)
  (2S)-2-[5-amino-1-(5-phospho-beta-D-ribosyl)imidazole-4-carboxamido]succinate = 5-amino-1-(5-phospho-beta-D-ribosyl)imidazole-4-carboxamide + fumarate [RHEA:23920]
  N(6)-(1,2-dicarboxyethyl)-AMP = fumarate + AMP [RHEA:16853]

Pathway: AMP biosynthesis via de novo pathway (purine metabolism) in Leptolyngbya iicbica LK.
